One subsystem of EMBL GEMs Pelomonas puraquae CCUG 52769, a genome-scale metabolic model of Pelomonas puraquae CCUG 52769: 3 reactions and 1 gene.
The model file names no subsystems; reactions are grouped by the subsystem or pathway that their identifiers have in BiGG, VMH, KEGG or MetaCyc, so a group may be only a fragment of its pathway.

- 249 H2O + Beta-1,3/1,4-glucan (Barley, n=1500, Glc beta1->3,4 Glc) → 250 Beta-1,3/1,4-glucan (Barley, n=6, Glc beta1->3,4 Glc) in the extracellular space. Glucan hydrolysis by beta-1,4- and beta-1,3 glucosidase, encoded by WP_088485291.1.
- 309 H2O + Beta-1,3/1,4-glucan (Barley, n=1500, Glc beta1->3,4 Glc) → 180 Beta-1,3/1,4-glucan (Barley, n=4, Glc beta1->3,4 Glc) + 130 Beta-1,3/1,4-glucan (Barley, n=6, Glc beta1->3,4 Glc) in the extracellular space. Glucan hydrolysis by beta-1,4- and beta-1,3 glucosidase, encoded by WP_088485291.1.
- 374 H2O + Beta-1,3/1,4-glucan (Barley, n=1500, Glc beta1->3,4 Glc) → 375 Beta-1,3/1,4-glucan (Barley, n=4, Glc beta1->3,4 Glc) in the extracellular space. Glucan hydrolysis by beta-1,4- and beta-1,3 glucosidase, encoded by WP_088485291.1.

Subsystem: Glucan Metabolism